Iron-sulfur cluster biosynthesis in Clostridium uliginosum

Class: Cofactor biosynthesis. Proteins placed by automatic annotation (unreviewed entries).

Member: cysteine desulfurase (EC 2.8.1.7). Genes: iscS (SAMN05421842_1083, A0A1I1LP82)
  (sulfur carrier)-H + L-cysteine = (sulfur carrier)-SH + L-alanine [RHEA:43892]
